Pathway: Polyketide sugar unit biosynthesis - Methylotuvimicrobium buryatense
KEGG pathway mbur00523
Organism: Methylotuvimicrobium buryatense (Prokaryotes > Bacteria > other Gammaproteobacteria > Methylotuvimicrobium)
Derived from the reference map by orthology, which does not show that the pathway is active here.
Class: Metabolism > Metabolism of terpenoids and polyketides

dTDP-L-Rha biosynthesis, Glc-1P => dTDP-L-Rha (module M00793, complete in this genome)
(1) D-Glucose 1-phosphate => dTDP-glucose. dTTP + D-Glucose 1-phosphate <=> Diphosphate + dTDP-glucose (R02328, EC 2.7.7.24). Catalysed by glucose-1-phosphate thymidylyltransferase: rfbA (EQU24_06720), rfbA (EQU24_06925), rfbA (EQU24_18450).
(2) dTDP-glucose => dTDP-4-oxo-6-deoxy-D-glucose. dTDP-glucose <=> dTDP-4-oxo-6-deoxy-D-glucose + H2O (R06513, EC 4.2.1.46). Catalysed by dTDP-glucose 4,6-dehydratase: rfbB (EQU24_05985).
(3) dTDP-4-oxo-6-deoxy-D-glucose <=> dTDP-4-dehydro-beta-L-rhamnose (R06514, EC 5.1.3.13). Catalysed by dTDP-4-dehydrorhamnose 3,5-epimerase: rfbC (EQU24_06920), rfbC (EQU24_17755), rfbC (EQU24_18455).
(4) dTDP-4-dehydro-beta-L-rhamnose => dTDP-L-rhamnose. dTDP-L-rhamnose + NADP+ <=> dTDP-4-dehydro-beta-L-rhamnose + NADPH + H+ (R02777, EC 1.1.1.133). Catalysed by dTDP-4-dehydrorhamnose reductase: EQU24_06930.

Modules complete in this genome
dTDP-L-Rha biosynthesis, Glc-1P => dTDP-L-Rha (M00793)
